Cobalamine/B12 biosynthesis in Tsuneonella mangrovi C9-11

Genome GCF_002269345.1 (Alphaproteobacteria); 3 of 24 orthologous groups present.

- CysG, Uroporphyrinogen-III C-methyltransferase (COG0007; EC 2.1.1.107): CJO11_RS03975 (WP_095011553.1, 252 aa)
- CobT2, Cobalamin biosynthesis cobaltochelatase CobT subunit (COG4547; EC 6.6.1.2): CJO11_RS04495 (WP_095011638.1, 607 aa)
- PduO, Cob(II)alamin adenosyltransferase (COG2096; EC 2.5.1.17): CJO11_RS07495 (WP_095012156.1, 189 aa)
Not found in this genome: CobF (COG2243), CobJ (COG1010), CobM (COG2875), CobK (COG2099), CobL (COG2241), CobL (COG2242), CobH (COG2082), CobB (COG1797), CobN (COG1429), BtuR (COG2109), CobQ (COG1492), CbiB (COG1270), CobY (COG2266), CobU (COG2087), CobS (COG0368), CbiK (COG4822), SirB (COG2138), CbiG (COG2073), CbiD (COG1903), CobT (COG2038), CbiZ (COG1865)
